Organism: Glycine max
Source: MapMan bin assignment (PLAZA 5.0)

Genes assigned to this bin (18):
- LOC547975 (HMG-1 like protein gene)
- LOC100810345 (high mobility group B protein 7)
- LOC100500173 (HMG-box superfamily protein)
- LOC100814709 (high mobility group B protein 6)
- LOC100793029 (high mobility group B protein 10)
- LOC100807028 (high mobility group B protein 15)
- LOC100499704 (putative high mobility group protein B1 protein)
- LOC100305607 (HMG-box domain-containing DNA-binding protein)
- LOC100306558 (high-mobility group box protein)
- LOC100305961 (uncharacterized LOC100305961)
- LOC100783284 (high mobility group B protein 15)
- LOC100789037 (high mobility group B protein 10-like)
- LOC100784746 (high mobility group B protein 9)
- LOC100499992 (uncharacterized LOC100499992)
- LOC100305957 (uncharacterized LOC100305957)
- LOC100783033 (high mobility group B protein 6)
- LOC100781995 (high mobility group B protein 13)
- LOC100809401 (high mobility group B protein 14)

MapMan bin: Chromatin organisation > chromatin structure > DNA bending > architectural protein (HMG-B)
Identifier: 12.1.3.1
Parent bin: Chromatin organisation > chromatin structure > DNA bending
